Pathway: Chloroalkane and chloroalkene degradation - Paenibacillus sp. JDR-2
KEGG pathway pjd00625
Organism: Paenibacillus sp. JDR-2 (Prokaryotes > Bacteria > Bacilli > Paenibacillus)
Derived from the reference map by orthology, which does not show that the pathway is active here.
Class: Metabolism > Xenobiotics biodegradation and metabolism

## Reactions
  1,2-Dichloroethane => 2-Chloroethanol. 1,2-Dichloroethane + H2O <=> 2-Chloroethanol + Hydrochloric acid (R05284, EC 3.8.1.5). Catalysed by haloalkane dehalogenase: Pjdr2_1472, Pjdr2_1756.
  Chloroacetaldehyde => Chloroacetic acid. Chloroacetaldehyde + NAD+ + H2O <=> Chloroacetic acid + NADH + H+ (R05286, EC 1.2.1.3). Catalysed by aldehyde dehydrogenase (NAD+): Pjdr2_5985.
  Chloroacetic acid => Glycolate. Chloroacetic acid + H2O <=> Glycolate + Hydrochloric acid (R05287, EC 3.8.1.2). Catalysed by 2-haloacid dehalogenase: Pjdr2_4007, Pjdr2_2993.
  trans-1,3-Dichloropropene => trans-3-Chloro-2-propene-1-ol. trans-1,3-Dichloropropene + H2O <=> trans-3-Chloro-2-propene-1-ol + Hydrochloric acid (R05367, EC 3.8.1.5). Catalysed by haloalkane dehalogenase: Pjdr2_1472, Pjdr2_1756.
  trans-3-Chloroallyl aldehyde => trans-3-Chloroacrylic acid. trans-3-Chloroallyl aldehyde + H2O <=> trans-3-Chloroacrylic acid + 2 H+ (R05237, EC 1.2.1.3). Catalysed by aldehyde dehydrogenase (NAD+): Pjdr2_5985.
  cis-1,3-Dichloropropene => cis-3-Chloro-2-propene-1-ol. cis-1,3-Dichloropropene + H2O <=> cis-3-Chloro-2-propene-1-ol + Hydrochloric acid (R05368, EC 3.8.1.5). Catalysed by haloalkane dehalogenase: Pjdr2_1472, Pjdr2_1756.
  cis-3-Chloroallyl aldehyde => cis-3-Chloroacrylic acid. cis-3-Chloroallyl aldehyde + H2O <=> cis-3-Chloroacrylic acid + 2 H+ (R05238, EC 1.2.1.3). Catalysed by aldehyde dehydrogenase (NAD+): Pjdr2_5985.

## Compounds on the reference map, across all species
CO2; Acetyl-CoA; Glyoxylate; Formate; Formaldehyde; Acetaldehyde; Glycolate; Oxalate; 3-Oxopropanoate; CO; Ethylene glycol; Acetylene; Dichloromethane; Ethylene; Ethylene oxide; trans-1,3-Dichloropropene; cis-1,3-Dichloropropene; trans-3-Chloro-2-propene-1-ol; cis-3-Chloro-2-propene-1-ol; trans-3-Chloroallyl aldehyde; trans-3-Chloroacrylic acid; cis-3-Chloroacrylic acid; 1,2-Dichloroethane; 2-Chloroethanol; Chloroacetaldehyde; Chloroacetic acid; Tetrachloroethene; Trichloroethene; trans-1,2-Dichloroethene; cis-1,2-Dichloroethene; Vinyl chloride; Trichloroethanol; TCE epoxide; Dichloroacetate; Trichloroacetate; Chloral; cis-3-Chloroallyl aldehyde; 1,1,1-Trichloroethane; 1,1-Dichloroethane; Chloroethane; Chloroethylene oxide; 2-Hydroxyethyl-CoM; 2-Chloro-2-hydroxyethyl-CoM

## Related pathways
  Pyruvate metabolism; Glyoxylate and dicarboxylate metabolism; Methane metabolism
